EMBL GEMs Gordonia soli NBRC 108243: Cell Envelope Biosynthesis
Organism: Gordonia soli NBRC 108243
107 reactions and 48 genes.
The model file names no subsystems; reactions are grouped by the subsystem or pathway that their identifiers have in BiGG, VMH, KEGG or MetaCyc, so a group may be only a fragment of its pathway.

- Acetoacetyl-ACP + H+ + NADPH <-> (3R)-3-Hydroxyacyl-[acyl-carrier protein] + NADP+ in the cytosol. 3-oxoacyl-[acyl-carrier-protein] reductase (n-C4:0) (EC 1.1.1.100), encoded by WP_007617119.1 or WP_007618391.1 or WP_007618392.1 or WP_007619915.1 or WP_007620461.1 or WP_007620826.1.
- (3R)-3-Hydroxyacyl-[acyl-carrier protein] -> But-2-enoyl-[acyl-carrier protein] + H2O in the cytosol. 3-hydroxyacyl-[acyl-carrier-protein] dehydratase (n-C4:0) (EC 4.2.1.58), encoded by WP_007619517.1.
- But-2-enoyl-[acyl-carrier protein] + H+ + NADH -> Butyryl-ACP (n-C4:0ACP) + NAD+ in the cytosol. Enoyl-[acyl-carrier-protein] reductase (NADH) (n-C4:0) (EC 2.3.1.-), encoded by WP_007624272.1.
- Butyryl-ACP (n-C4:0ACP) + H+ + Malonyl-[acyl-carrier protein] -> 3-Oxohexanoyl-[acyl-carrier protein] + Acyl carrier protein + CO2 in the cytosol. 3-oxoacyl-[acyl-carrier-protein] synthase (n-C6:0) (EC 2.3.1.86), encoded by WP_007622093.1.
- 3-Oxohexanoyl-[acyl-carrier protein] + H+ + NADPH <-> (R)-3-Hydroxyhexanoyl-[acyl-carrier protein] + NADP+ in the cytosol. 3-oxoacyl-[acyl-carrier-protein] reductase (n-C6:0) (EC 2.3.1.86), encoded by WP_007617119.1 or WP_007618391.1 or WP_007618392.1 or WP_007619915.1 or WP_007620461.1 or WP_007620826.1.
- (R)-3-Hydroxyhexanoyl-[acyl-carrier protein] -> H2O + Trans-Hex-2-enoyl-[acyl-carrier protein] in the cytosol. 3-hydroxyacyl-[acyl-carrier-protein] dehydratase (n-C6:0) (EC 4.2.1.59), encoded by WP_007619517.1.
- H+ + NADH + Trans-Hex-2-enoyl-[acyl-carrier protein] -> Hexanoyl-ACP (n-C6:0ACP) + NAD+ in the cytosol. Enoyl-[acyl-carrier-protein] reductase (NADH) (n-C6:0) (EC 2.3.1.-), encoded by WP_007624272.1.
- H+ + Hexanoyl-ACP (n-C6:0ACP) + Malonyl-[acyl-carrier protein] -> 3-Oxooctanoyl-[acyl-carrier protein] + Acyl carrier protein + CO2 in the cytosol. 3-oxoacyl-[acyl-carrier-protein] synthase (n-C8:0) (EC 2.3.1.86), encoded by WP_007622093.1.
- 3-Oxooctanoyl-[acyl-carrier protein] + H+ + NADPH <-> (R)-3-Hydroxyoctanoyl-[acyl-carrier protein] + NADP+ in the cytosol. 3-oxoacyl-[acyl-carrier-protein] reductase (n-C8:0) (EC 2.3.1.86), encoded by WP_007617119.1 or WP_007618391.1 or WP_007618392.1 or WP_007619915.1 or WP_007620461.1 or WP_007620826.1.
- (R)-3-Hydroxyoctanoyl-[acyl-carrier protein] -> H2O + Trans-Oct-2-enoyl-[acyl-carrier protein] in the cytosol. 3-hydroxyacyl-[acyl-carrier-protein] dehydratase (n-C8:0) (EC 4.2.1.59), encoded by WP_007619517.1.
- H+ + NADH + Trans-Oct-2-enoyl-[acyl-carrier protein] -> NAD+ + Octanoyl-ACP (n-C8:0ACP) in the cytosol. Enoyl-[acyl-carrier-protein] reductase (NADH) (n-C8:0) (EC 2.3.1.-), encoded by WP_007624272.1.
- H+ + Malonyl-[acyl-carrier protein] + Octanoyl-ACP (n-C8:0ACP) -> 3-Oxodecanoyl-[acyl-carrier protein] + Acyl carrier protein + CO2 in the cytosol. 3-oxoacyl-[acyl-carrier-protein] synthase (n-C10:0) (EC 2.3.1.86), encoded by WP_007622093.1.
- 3-Oxodecanoyl-[acyl-carrier protein] + H+ + NADPH <-> (R)-3-Hydroxydecanoyl-[acyl-carrier protein] + NADP+ in the cytosol. 3-oxoacyl-[acyl-carrier-protein] reductase (n-C10:0) (EC 2.3.1.86), encoded by WP_007617119.1 or WP_007618391.1 or WP_007618392.1 or WP_007619915.1 or WP_007620461.1 or WP_007620826.1.
- (R)-3-Hydroxydecanoyl-[acyl-carrier protein] -> H2O + Trans-Dec-2-enoyl-[acyl-carrier protein] in the cytosol. 3-hydroxyacyl-[acyl-carrier-protein] dehydratase (n-C10:0) (EC 4.2.1.59), encoded by WP_007619517.1.
- H+ + NADH + Trans-Dec-2-enoyl-[acyl-carrier protein] -> Decanoyl-ACP (n-C10:0ACP) + NAD+ in the cytosol. Enoyl-[acyl-carrier-protein] reductase (NADH) (n-C10:0) (EC 2.3.1.-), encoded by WP_007624272.1.
- Decanoyl-ACP (n-C10:0ACP) + H+ + Malonyl-[acyl-carrier protein] -> 3-Oxododecanoyl-[acyl-carrier protein] + Acyl carrier protein + CO2 in the cytosol. 3-oxoacyl-[acyl-carrier-protein] synthase (n-C12:0) (EC 2.3.1.86), encoded by WP_007622093.1.
- 3-Oxododecanoyl-[acyl-carrier protein] + H+ + NADPH <-> (R)-3-Hydroxydodecanoyl-[acyl-carrier protein] + NADP+ in the cytosol. 3-oxoacyl-[acyl-carrier-protein] reductase (n-C12:0) (EC 2.3.1.86), encoded by WP_007617119.1 or WP_007618391.1 or WP_007618392.1 or WP_007619915.1 or WP_007620461.1 or WP_007620826.1.
- (R)-3-Hydroxydodecanoyl-[acyl-carrier protein] -> H2O + Trans-Dodec-2-enoyl-[acyl-carrier protein] in the cytosol. 3-hydroxyacyl-[acyl-carrier-protein] dehydratase (n-C12:0) (EC 4.2.1.59), encoded by WP_007619517.1.
- H+ + NADH + Trans-Dodec-2-enoyl-[acyl-carrier protein] -> Dodecanoyl-ACP (n-C12:0ACP) + NAD+ in the cytosol. Enoyl-[acyl-carrier-protein] reductase (NADH) (n-C12:0) (EC 2.3.1.-), encoded by WP_007624272.1.
- Dodecanoyl-ACP (n-C12:0ACP) + H+ + Malonyl-[acyl-carrier protein] -> 3-Oxotetradecanoyl-[acyl-carrier protein] + Acyl carrier protein + CO2 in the cytosol. 3-oxoacyl-[acyl-carrier-protein] synthase (n-C14:0) (EC 2.3.1.86), encoded by WP_007622093.1.
- 3-Oxotetradecanoyl-[acyl-carrier protein] + H+ + NADPH <-> (R)-3-Hydroxytetradecanoyl-[acyl-carrier protein] + NADP+ in the cytosol. 3-oxoacyl-[acyl-carrier-protein] reductase (n-C14:0) (EC 2.3.1.86), encoded by WP_007617119.1 or WP_007618391.1 or WP_007618392.1 or WP_007619915.1 or WP_007620461.1 or WP_007620826.1.
- (R)-3-Hydroxytetradecanoyl-[acyl-carrier protein] -> H2O + Trans-Tetradec-2-enoyl-[acyl-carrier protein] in the cytosol. 3-hydroxyacyl-[acyl-carrier-protein] dehydratase (n-C14:0) (EC 4.2.1.59), encoded by WP_007619517.1.
- H+ + NADH + Trans-Tetradec-2-enoyl-[acyl-carrier protein] -> Myristoyl-ACP (n-C14:0ACP) + NAD+ in the cytosol. Enoyl-[acyl-carrier-protein] reductase (NADH) (n-C14:0) (EC 2.3.1.-), encoded by WP_007624272.1.
- H+ + Malonyl-[acyl-carrier protein] + Myristoyl-ACP (n-C14:0ACP) -> 3-Oxohexadecanoyl-[acyl-carrier protein] + Acyl carrier protein + CO2 in the cytosol. 3-oxoacyl-[acyl-carrier-protein] synthase (n-C16:0) (EC 2.3.1.86), encoded by WP_007622093.1.
- 3-Oxohexadecanoyl-[acyl-carrier protein] + H+ + NADPH <-> R-3-hydroxypalmitoyl-[acyl-carrier protein] + NADP+ in the cytosol. 3-oxoacyl-[acyl-carrier-protein] reductase (n-C16:0) (EC 2.3.1.86), encoded by WP_007617119.1 or WP_007618391.1 or WP_007618392.1 or WP_007619915.1 or WP_007620461.1 or WP_007620826.1.
- R-3-hydroxypalmitoyl-[acyl-carrier protein] -> H2O + Trans-Hexadec-2-enoyl-[acyl-carrier protein] in the cytosol. 3-hydroxyacyl-[acyl-carrier-protein] dehydratase (n-C16:0) (EC 4.2.1.59), encoded by WP_007619517.1.
- H+ + NADH + Trans-Hexadec-2-enoyl-[acyl-carrier protein] -> NAD+ + Palmitoyl-ACP (n-C16:0ACP) in the cytosol. Enoyl-[acyl-carrier-protein] reductase (NADH) (n-C16:0) (EC 1.3.1.9), encoded by WP_007624272.1.
- H+ + Malonyl-[acyl-carrier protein] + Palmitoyl-ACP (n-C16:0ACP) -> 3-Oxooctadecanoyl-[acyl-carrier protein] + Acyl carrier protein + CO2 in the cytosol. 3-oxoacyl-[acyl-carrier-protein] synthase (n-C18:0) (EC 2.3.1.41), encoded by WP_007622093.1.
- 3-Oxooctadecanoyl-[acyl-carrier protein] + H+ + NADPH <-> (R)-3-Hydroxyoctadecanoyl-[acyl-carrier protein] + NADP+ in the cytosol. 3-oxoacyl-[acyl-carrier-protein] reductase (n-C18:0) (EC 1.1.1.100), encoded by WP_007617119.1 or WP_007618391.1 or WP_007618392.1 or WP_007619915.1 or WP_007620461.1 or WP_007620826.1.
- (R)-3-Hydroxyoctadecanoyl-[acyl-carrier protein] -> H2O + Trans-octadec-2-enoyl-[acyl-carrier protein] in the cytosol. 3-hydroxyacyl-[acyl-carrier-protein] dehydratase (n-C18:0) (EC 4.2.1.61), encoded by WP_007619517.1.
- H+ + NADH + Trans-octadec-2-enoyl-[acyl-carrier protein] -> NAD+ + Octadecanoyl-ACP (n-C18:0ACP) in the cytosol. Enoyl-[acyl-carrier-protein] reductase (NADH) (n-C18:0) (EC 1.3.1.9), encoded by WP_007624272.1.
- Acyl carrier protein + ATP + Tetradecanoate (n-C14:0) -> AMP + Myristoyl-ACP (n-C14:0ACP) + Diphosphate in the cytosol. Acyl-[acyl-carrier-protein] synthetase (n-C14:0) (EC 6.2.1.20), encoded by WP_007619775.1 or WP_007622696.1.
- Acyl carrier protein + ATP + Tetradecenoate (n-C14:1) -> AMP + Diphosphate + Cis-tetradec-7-enoyl-[acyl-carrier protein] (n-C14:1) in the cytosol. Acyl-[acyl-carrier-protein] synthetase  (n-C14:1) (EC 6.2.1.20), encoded by WP_007619775.1 or WP_007622696.1.
- H+ + Malonyl-[acyl-carrier protein] + Cis-tetradec-7-enoyl-[acyl-carrier protein] (n-C14:1) -> 3-oxo-cis-palm-9-eoyl-[acyl-carrier protein] + Acyl carrier protein + CO2 in the cytosol. 3-oxoacyl-[acyl-carrier-protein] synthase (n-C16:1) (EC 2.3.1.41), encoded by WP_007622093.1.
- 3-oxo-cis-palm-9-eoyl-[acyl-carrier protein] + H+ + NADPH -> (R)-3-hydroxy-cis-palm-9-eoyl-[acyl-carrier protein] + NADP+ in the cytosol. 3-oxoacyl-[acyl-carrier-protein] reductase (n-C16:1) (EC 1.1.1.100), encoded by WP_007617119.1 or WP_007618391.1 or WP_007618392.1 or WP_007619915.1 or WP_007620461.1 or WP_007620826.1.
- (R)-3-hydroxy-cis-palm-9-eoyl-[acyl-carrier protein] -> H2O + Trans-3-cis-9-palmitoleoyl-[acyl-carrier protein] in the cytosol. 3-hydroxyacyl-[acyl-carrier-protein] dehydratase (n-C16:1) (EC 4.2.1.61), encoded by WP_007619517.1.
- H+ + NADH + Trans-3-cis-9-palmitoleoyl-[acyl-carrier protein] -> Cis-hexadec-9-enoyl-[acyl-carrier protein] (n-C16:1) + NAD+ in the cytosol. Enoyl-[acyl-carrier-protein] reductase (NADH) (n-C16:1) (EC 1.3.1.9), encoded by WP_007624272.1.
- H+ + Cis-hexadec-9-enoyl-[acyl-carrier protein] (n-C16:1) + Malonyl-[acyl-carrier protein] -> 3-oxo-cis-vacc-11-enoyl-[acyl-carrier protein] + Acyl carrier protein + CO2 in the cytosol. 3-oxoacyl-[acyl-carrier-protein] synthase (n-C18:1) (EC 2.3.1.179), encoded by WP_007622093.1.
- 3-oxo-cis-vacc-11-enoyl-[acyl-carrier protein] + H+ + NADPH -> (R)-3-hydroxy-cis-vacc-11-enoyl-[acyl-carrier protein] + NADP+ in the cytosol. 3-oxoacyl-[acyl-carrier-protein] reductase (n-C18:1) (EC 1.1.1.100), encoded by WP_007617119.1 or WP_007618391.1 or WP_007618392.1 or WP_007619915.1 or WP_007620461.1 or WP_007620826.1.
- (R)-3-hydroxy-cis-vacc-11-enoyl-[acyl-carrier protein] -> H2O + Trans-3-cis-11-vacceoyl-[acyl-carrier protein] in the cytosol. 3-hydroxyacyl-[acyl-carrier-protein] dehydratase (n-C18:1) (EC 4.2.1.61), encoded by WP_007619517.1.
- H+ + NADH + Trans-3-cis-11-vacceoyl-[acyl-carrier protein] -> NAD+ + Cis-octadec-11-enoyl-[acyl-carrier protein] (n-C18:1) in the cytosol. Enoyl-[acyl-carrier-protein] reductase (NADH) (n-C18:1) (EC 1.3.1.9), encoded by WP_007624272.1.
- Acyl carrier protein + ATP + Hexadecanoate (n-C16:0) -> AMP + Palmitoyl-ACP (n-C16:0ACP) + Diphosphate in the cytosol. Acyl-[acyl-carrier-protein] synthetase  (n-C16:0) (EC 6.2.1.20), encoded by WP_007619775.1 or WP_007622696.1.
- Acyl carrier protein + ATP + Hexadecenoate (n-C16:1) -> AMP + Cis-hexadec-9-enoyl-[acyl-carrier protein] (n-C16:1) + Diphosphate in the cytosol. Acyl-[acyl-carrier-protein] synthetase  (n-C16:1), encoded by WP_007619775.1 or WP_007622696.1.
- Acyl carrier protein + ATP + Octadecenoate (n-C18:1) -> AMP + Cis-octadec-11-enoyl-[acyl-carrier protein] (n-C18:1) + Diphosphate in the cytosol. Acyl-[acyl-carrier-protein] synthetase  (n-C18:1), encoded by WP_007619775.1 or WP_007622696.1.
- Acyl carrier protein + ATP + Octadecanoate (n-C18:0) -> AMP + Octadecanoyl-ACP (n-C18:0ACP) + Diphosphate in the cytosol. Acyl-[acyl-carrier-protein] synthetase  (n-C18:0) (EC 6.2.1.20), encoded by WP_007619775.1 or WP_007622696.1.
- Acyl carrier protein + ATP + Dodecanoate (n-C12:0) -> AMP + Dodecanoyl-ACP (n-C12:0ACP) + Diphosphate in the cytosol. Acyl-[acyl-carrier-protein] synthetase  (n-C12:0) (EC 6.2.1.), encoded by WP_007619775.1 or WP_007622696.1.
- Acyl carrier protein + ATP + Decanoate (n-C10:0) -> AMP + Decanoyl-ACP (n-C10:0ACP) + Diphosphate in the cytosol. Acyl-[acyl-carrier-protein] synthetase  (n-C10:0) (EC 6.2.1.20), encoded by WP_007619775.1 or WP_007622696.1.
- Acyl carrier protein + ATP + Octanoate (n-C8:0) -> AMP + Octanoyl-ACP (n-C8:0ACP) + Diphosphate in the cytosol. Acyl-[acyl-carrier-protein] synthetase  (n-C8:0) (EC 6.2.1.), encoded by WP_007619775.1 or WP_007622696.1.
- Trans-Dec-2-enoyl-[acyl-carrier protein] <-> Cis-dec-3-enoyl-[acyl-carrier protein] (n-C10:1) in the cytosol. Trans-2-decenoyl-ACP isomerase, encoded by WP_007619517.1.
- Cis-dec-3-enoyl-[acyl-carrier protein] (n-C10:1) + H+ + Malonyl-[acyl-carrier protein] -> 3-oxo-cis-dodec-5-enoyl-[acyl-carrier protein] + Acyl carrier protein + CO2 in the cytosol. 3-oxoacyl-[acyl-carrier-protein] synthase (n-C12:1) (EC 2.3.1.41), encoded by WP_007622093.1.
- 3-oxo-cis-dodec-5-enoyl-[acyl-carrier protein] + H+ + NADPH -> (R)-3-hydroxy-cis-dodec-5-enoyl-[acyl-carrier protein] + NADP+ in the cytosol. 3-oxoacyl-[acyl-carrier-protein] reductase (n-C12:1) (EC 1.1.1.100), encoded by WP_007617119.1 or WP_007618391.1 or WP_007618392.1 or WP_007619915.1 or WP_007620461.1 or WP_007620826.1.
- (R)-3-hydroxy-cis-dodec-5-enoyl-[acyl-carrier protein] -> H2O + Trans-3-cis-5-dodecenoyl-[acyl-carrier protein] in the cytosol. 3-hydroxyacyl-[acyl-carrier-protein] dehydratase (n-C12:1) (EC 4.2.1.61), encoded by WP_007619517.1.
- H+ + NADH + Trans-3-cis-5-dodecenoyl-[acyl-carrier protein] -> Cis-dodec-5-enoyl-[acyl-carrier protein] (n-C12:1) + NAD+ in the cytosol. Enoyl-[acyl-carrier-protein] reductase (NADH) (n-C12:1) (EC 1.3.1.9), encoded by WP_007624272.1.
- Cis-dodec-5-enoyl-[acyl-carrier protein] (n-C12:1) + H+ + Malonyl-[acyl-carrier protein] -> 3-oxo-cis-myristol-7-eoyl-[acyl-carrier protein] + Acyl carrier protein + CO2 in the cytosol. 3-oxoacyl-[acyl-carrier-protein] synthase (n-C14:1) (EC 2.3.1.41), encoded by WP_007622093.1.
- 3-oxo-cis-myristol-7-eoyl-[acyl-carrier protein] + H+ + NADPH -> (R)-3-hydroxy-cis-myristol-7-eoyl-[acyl-carrier protein] + NADP+ in the cytosol. 3-oxoacyl-[acyl-carrier-protein] reductase (n-C14:1) (EC 1.1.1.100), encoded by WP_007617119.1 or WP_007618391.1 or WP_007618392.1 or WP_007619915.1 or WP_007620461.1 or WP_007620826.1.
- (R)-3-hydroxy-cis-myristol-7-eoyl-[acyl-carrier protein] -> H2O + Trans-3-cis-7-myristoleoyl-[acyl-carrier protein] in the cytosol. 3-hydroxyacyl-[acyl-carrier-protein] dehydratase (n-C14:1) (EC 4.2.1.61), encoded by WP_007619517.1.
- H+ + NADH + Trans-3-cis-7-myristoleoyl-[acyl-carrier protein] -> NAD+ + Cis-tetradec-7-enoyl-[acyl-carrier protein] (n-C14:1) in the cytosol. Enoyl-[acyl-carrier-protein] reductase (NADH) (n-C14:1) (EC 1.3.1.9), encoded by WP_007624272.1.
- 2 D-Alanine + ATP <-> ADP + D-Alanyl-D-alanine + H+ + Phosphate in the cytosol. D-alanine-D-alanine ligase (reversible) (EC 6.3.2.4), encoded by WP_040509771.1.
- D-Alanyl-D-alanine + ATP + UDP-N-acetylmuramoyl-L-alanyl-D-gamma-glutamyl-meso-2,6-diaminopimelate -> ADP + H+ + Phosphate + UDP-N-acetylmuramoyl-L-alanyl-D-glutamyl-meso-2,6-diaminopimeloyl-D-alanyl-D-alanine in the cytosol. UDP-N-acetylmuramoyl-L-alanyl-D-glutamyl-meso-2,6-diaminopimeloyl-D-alanyl-D-alanine synthetase (EC 6.3.2.10), encoded by WP_040509769.1.
- Undecaprenyl phosphate + UDP-N-acetylmuramoyl-L-alanyl-D-glutamyl-meso-2,6-diaminopimeloyl-D-alanyl-D-alanine -> Undecaprenyl-diphospho-N-acetylmuramoyl-L-alanyl-D-glutamyl-meso-2,6-diaminopimeloyl-D-alanyl-D-alanine + UMP in the cytosol. Phospho-N-acetylmuramoyl-pentapeptide-transferase (meso-2,6-diaminopimelate) (EC 2.7.8.13), encoded by WP_007622750.1.
- UDP-N-acetyl-D-glucosamine + Undecaprenyl-diphospho-N-acetylmuramoyl-L-alanyl-D-glutamyl-meso-2,6-diaminopimeloyl-D-alanyl-D-alanine -> H+ + Undecaprenyl-diphospho-N-acetylmuramoyl-(N-acetylglucosamine)-L-ala-D-glu-meso-2,6-diaminopimeloyl-D-ala-D-ala + UDP in the cytosol. UDP-N-acetylglucosamine-N-acetylmuramyl-(pentapeptide)pyrophosphoryl-undecaprenol N-acetylglucosamine transferase (EC 2.4.1.227), encoded by WP_007623674.1.
- Undecaprenyl-diphospho-N-acetylmuramoyl-(N-acetylglucosamine)-L-ala-D-glu-meso-2,6-diaminopimeloyl-D-ala-D-ala [cytosol] <-> Undecaprenyl-diphospho-N-acetylmuramoyl-(N-acetylglucosamine)-L-ala-D-glu-meso-2,6-diaminopimeloyl-D-ala-D-ala [extracellular space]. PBP substrate translocator, no gene assigned.
- Ethanolamine -> Acetaldehyde + Ammonium in the cytosol. Ethanolamine ammonia-lyase (EC 4.3.1.7), no gene assigned.
- ATP [cytosol] + CoA [cytosol] + Decanoate (n-C10:0) [periplasm] + H+ [periplasm] -> AMP [cytosol] + Decanoyl-CoA (n-C10:0CoA) [cytosol] + H+ [cytosol] + Diphosphate [cytosol]. Fatty-acid-CoA ligase (decanoate transport via vectoral Co-A coupling), encoded by WP_007617523.1 or WP_007618124.1 or WP_007619538.1 or WP_007619805.1 or WP_007619902.1 or WP_007620452.1 or WP_007622133.1 or WP_007624615.1.
- Decanoyl-CoA (n-C10:0CoA) + H2O -> CoA + Decanoate (n-C10:0) + H+ in the cytosol. Fatty-acid-CoA thioesterase (decanoate) (EC 3.1.2.2), no gene assigned.
- ATP [cytosol] + CoA [cytosol] + Dodecanoate (n-C12:0) [periplasm] + H+ [periplasm] -> AMP [cytosol] + Dodecanoyl-CoA (n-C12:0CoA) [cytosol] + H+ [cytosol] + Diphosphate [cytosol]. Fatty-acid-CoA ligase (dodecanoate transport via vectoral Co-A coupling), encoded by WP_007617523.1 or WP_007618124.1 or WP_007619538.1 or WP_007619805.1 or WP_007619902.1 or WP_007620452.1 or WP_007622133.1 or WP_007624615.1.
- ATP [cytosol] + CoA [cytosol] + H+ [periplasm] + Tetradecanoate (n-C14:0) [periplasm] -> AMP [cytosol] + H+ [cytosol] + Diphosphate [cytosol] + Tetradecanoyl-CoA (n-C14:0CoA) [cytosol]. Fatty-acid-CoA ligase (tetradecanoate transport via vectoral Co-A coupling), encoded by WP_007617523.1 or WP_007618124.1 or WP_007619538.1 or WP_007619805.1 or WP_007619902.1 or WP_007620452.1 or WP_007622133.1 or WP_007624615.1.
- H2O + Tetradecanoyl-CoA (n-C14:0CoA) -> CoA + H+ + Tetradecanoate (n-C14:0) in the cytosol. Fatty-acid-CoA thioesterase (tetradecanoate) (EC 3.1.2.2), encoded by WP_007623545.1.
- ATP [cytosol] + CoA [cytosol] + H+ [periplasm] + Tetradecenoate (n-C14:1) [periplasm] -> AMP [cytosol] + H+ [cytosol] + Diphosphate [cytosol] + Tetradecenoyl-CoA (n-C14:1CoA) [cytosol]. Fatty-acid-CoA ligase (tetradecenoate transport via vectoral Co-A coupling), encoded by WP_007618124.1 or WP_007619538.1 or WP_007619805.1 or WP_007619902.1 or WP_007620452.1 or WP_007624615.1.
- ATP [cytosol] + CoA [cytosol] + H+ [periplasm] + Hexadecanoate (n-C16:0) [periplasm] -> AMP [cytosol] + H+ [cytosol] + Palmitoyl-CoA (n-C16:0CoA) [cytosol] + Diphosphate [cytosol]. Fatty-acid-CoA ligase (hexadecanoate transport via vectoral Co-A coupling), encoded by WP_007617523.1 or WP_007618124.1 or WP_007619538.1 or WP_007619805.1 or WP_007619902.1 or WP_007620452.1 or WP_007622133.1 or WP_007624615.1.
- H2O + Palmitoyl-CoA (n-C16:0CoA) -> CoA + H+ + Hexadecanoate (n-C16:0) in the cytosol. Fatty-acid-CoA thioesterase (hexadecanoate) (EC 3.1.2.22), encoded by WP_007623545.1.
- ATP [cytosol] + CoA [cytosol] + H+ [periplasm] + Hexadecenoate (n-C16:1) [periplasm] -> AMP [cytosol] + H+ [cytosol] + Hexadecenoyl-CoA (n-C16:1CoA) [cytosol] + Diphosphate [cytosol]. Fatty-acid-CoA ligase (hexadecenoate transport via vectoral Co-A coupling), encoded by WP_007618124.1 or WP_007619538.1 or WP_007619805.1 or WP_007619902.1 or WP_007620452.1 or WP_007624615.1.
- ATP [cytosol] + CoA [cytosol] + H+ [periplasm] + Octadecanoate (n-C18:0) [periplasm] -> AMP [cytosol] + H+ [cytosol] + Diphosphate [cytosol] + Stearoyl-CoA (n-C18:0CoA) [cytosol]. Fatty-acid-CoA ligase (octadecanoate transport via vectoral Co-A coupling), encoded by WP_007618124.1 or WP_007619538.1 or WP_007619805.1 or WP_007619902.1 or WP_007620452.1 or WP_007624615.1.
- H2O + Stearoyl-CoA (n-C18:0CoA) -> CoA + H+ + Octadecanoate (n-C18:0) in the cytosol. Fatty-acid-CoA thioesterase (octadecanoate) (EC 3.1.2.2), encoded by WP_007623545.1.
- ATP [cytosol] + CoA [cytosol] + H+ [periplasm] + Octadecenoate (n-C18:1) [periplasm] -> AMP [cytosol] + H+ [cytosol] + Octadecenoyl-CoA (n-C18:1CoA) [cytosol] + Diphosphate [cytosol]. Fatty-acid-CoA ligase (octadecenoate transport via vectoral Co-A coupling), encoded by WP_007618124.1 or WP_007619538.1 or WP_007619805.1 or WP_007619902.1 or WP_007620452.1 or WP_007624615.1.
- ATP [cytosol] + CoA [cytosol] + H+ [periplasm] + Hexanoate (n-C6:0) [periplasm] -> AMP [cytosol] + H+ [cytosol] + Hexanoyl-CoA (n-C6:0CoA) [cytosol] + Diphosphate [cytosol]. Fatty-acid-CoA ligase (hexanoate transport via vectoral Co-A coupling), encoded by WP_007617523.1 or WP_007618124.1 or WP_007619538.1 or WP_007619805.1 or WP_007619902.1 or WP_007620452.1 or WP_007622133.1 or WP_007624615.1.
- ATP [cytosol] + CoA [cytosol] + H+ [periplasm] + Octanoate (n-C8:0) [periplasm] -> AMP [cytosol] + H+ [cytosol] + Octanoyl-CoA (n-C8:0CoA) [cytosol] + Diphosphate [cytosol]. Fatty-acid-CoA ligase (octanoate transport via vectoral Co-A coupling), encoded by WP_007617523.1 or WP_007618124.1 or WP_007619538.1 or WP_007619805.1 or WP_007619902.1 or WP_007620452.1 or WP_007622133.1 or WP_007624615.1.
- H2O + Octanoyl-CoA (n-C8:0CoA) -> CoA + H+ + Octanoate (n-C8:0) in the cytosol. Fatty-acid-CoA thioesterase (octanoate), no gene assigned.
- Acetyl-CoA + D-Glucosamine 1-phosphate -> N-Acetyl-D-glucosamine 1-phosphate + CoA + H+ in the cytosol. Glucosamine-1-phosphate N-acetyltransferase (EC 2.3.1.157), encoded by WP_007620828.1.
- N-Acetyl-D-glucosamine 1-phosphate + H+ + UTP -> Diphosphate + UDP-N-acetyl-D-glucosamine in the cytosol. UDP-N-acetylglucosamine diphosphorylase (EC 2.7.7.23), encoded by WP_007620828.1.
- Phosphoenolpyruvate + UDP-N-acetyl-D-glucosamine -> Phosphate + UDP-N-acetyl-3-O-(1-carboxyvinyl)-D-glucosamine in the cytosol. UDP-N-acetylglucosamine 1-carboxyvinyltransferase (EC 2.5.1.7), encoded by WP_007624906.1.
- H+ + NADPH + UDP-N-acetyl-3-O-(1-carboxyvinyl)-D-glucosamine -> NADP+ + UDP-N-acetylmuramate in the cytosol. UDP-N-acetylenolpyruvoylglucosamine reductase (EC 1.3.1.98), encoded by WP_007623948.1.
- L-Alanine + ATP + UDP-N-acetylmuramate -> ADP + H+ + Phosphate + UDP-N-acetylmuramoyl-L-alanine in the cytosol. UDP-N-acetylmuramoyl-L-alanine synthetase (EC 6.3.2.8), encoded by WP_007623673.1.
- ATP + D-Glutamate + UDP-N-acetylmuramoyl-L-alanine -> ADP + H+ + Phosphate + UDP-N-acetylmuramoyl-L-alanyl-D-glutamate in the cytosol. UDP-N-acetylmuramoyl-L-alanyl-D-glutamate synthetase (EC 6.3.2.9), encoded by WP_007622752.1.
- Meso-2,6-Diaminoheptanedioate + ATP + UDP-N-acetylmuramoyl-L-alanyl-D-glutamate -> ADP + H+ + Phosphate + UDP-N-acetylmuramoyl-L-alanyl-D-gamma-glutamyl-meso-2,6-diaminopimelate in the cytosol. UDP-N-acetylmuramoyl-L-alanyl-D-glutamyl-meso-2,6-diaminopimelate synthetase (EC 6.3.2.13), encoded by WP_007618108.1 or WP_007622746.1.
- CTP + D-Glucose 1-phosphate + H+ <-> Diphosphate + CDP-glucose in the cytosol. Alpha-D-glucose cytidylyltransferase (EC 2.7.7.33), encoded by WP_007621993.1.
- CDP-glucose -> H2O + CDP-4-dehydro-6-deoxy-D-glucose in the cytosol. CDP glucose 4 6 dehydratase (EC 4.2.1.45), no gene assigned.
- H+ + NADH + CDP-4-dehydro-6-deoxy-D-glucose -> H2O + NAD+ + CDP-4-dehydro-3-6-dideoxy-D-glucose in the cytosol. CDP 4 dehydro 6 deoxyglucose reductase, no gene assigned.
- H+ + NADH + CDP-4-dehydro-3-6-dideoxy-D-glucose -> NAD+ + CDP-abequose in the cytosol. CDP abequose synthase, no gene assigned.
- CDP-abequose + Undecaprenyl diphosphate galactose-rhamnose-mannose -> CDP + H+ + Undecaprenyl diphosphate galactose-rhamnose-mannose-abequose in the cytosol. Abequosyl transferase, no gene assigned.
- Acetyl-CoA + Undecaprenyl diphosphate galactose-rhamnose-mannose-abequose -> CoA + Undecaprenyl diphosphate galactose-rhamnose-mannose-abequose-acetyl in the cytosol. O-antigen Acetyl-Transferase, no gene assigned.
- DTTP + D-Glucose 1-phosphate + H+ -> DTDPglucose + Diphosphate in the cytosol. Glucose-1-phosphate thymidylyltransferase (EC 2.7.7.24), encoded by WP_007618883.1 or WP_007621993.1.
- DTDPglucose -> DTDP-4-dehydro-6-deoxy-D-glucose + H2O in the cytosol. DTDPglucose 4,6-dehydratase (EC 4.2.1.46), encoded by WP_007618884.1 or WP_007619184.1 or WP_007622634.1.
- DTDP-4-dehydro-6-deoxy-D-glucose -> DTDP-4-dehydro-6-deoxy-L-mannose in the cytosol. DTDP-4-dehydrorhamnose 3,5-epimerase (EC 5.1.3.13), encoded by WP_007618882.1 or WP_007621990.1.
- DTDP-4-dehydro-6-deoxy-L-mannose + H+ + NADPH -> DTDP-L-rhamnose + NADP+ in the cytosol. DTDP-4-dehydrorhamnose reductase (EC 1.1.1.133), encoded by WP_007625072.1.
- DTDP-L-rhamnose + Undecaprenyl diphosphate galactose -> DTDP + H+ + Undecaprenyl diphosphate galactose-rhamnose in the cytosol. Rhamnosyl transferase, no gene assigned.
- GDP-D-mannose + Undecaprenyl diphosphate galactose-rhamnose -> GDP + H+ + Undecaprenyl diphosphate galactose-rhamnose-mannose in the cytosol. Mannosyl transferase, no gene assigned.
- D-Glucose 1-phosphate + H+ + UTP -> Diphosphate + UDPglucose in the cytosol. UTP-glucose-1-phosphate uridylyltransferase (irreversible) (EC 2.7.7.9), encoded by WP_007621051.1.
- H2O + 2 NAD+ + UDPglucose -> 3 H+ + 2 NADH + UDP-D-glucuronate in the cytosol. UDPglucose 6-dehydrogenase (EC 1.1.1.22), encoded by WP_040509807.1.
- D-Fructose 6-phosphate + L-Glutamine -> D-Glucosamine 6-phosphate + L-Glutamate in the cytosol. Glutamine-fructose-6-phosphate transaminase (EC 2.6.1.16), encoded by WP_007618414.1 or WP_007624602.1.
- D-Glucosamine 1-phosphate <-> D-Glucosamine 6-phosphate in the cytosol. Phosphoglucosamine mutase (EC 5.4.2.10), no gene assigned.
- D-Glutamate <-> L-Glutamate in the cytosol. Glutamate racemase (EC 5.1.1.3), encoded by WP_083862726.1.
- H2O + 1D-myo-Inositol 1-phosphate -> Myo-Inositol + Phosphate in the cytosol. Myo-inositol 1-phosphatase (EC 3.1.3.25), encoded by WP_007621434.1 or WP_007623562.1.
- H2O + Undecaprenyl diphosphate -> H+ + Phosphate + Undecaprenyl phosphate in the cytosol. Undecaprenyl-diphosphatase, encoded by WP_007624237.1.
- 2 H+ + Undecaprenyl phosphate + UDPgalactose -> UMP + Undecaprenyl diphosphate galactose in the cytosol. Undecaprenol-phosphate galactosephosphotransferase, no gene assigned.
- GDP-D-mannose + H2O -> GMP + 2 H+ + D-Mannose 1-phosphate in the cytosol. GDP-mannose phyrophosphatase (EC 3.6.1.21), no gene assigned.
- GDP + H+ + D-Mannose 1-phosphate -> GDP-D-mannose + Phosphate in the cytosol. Mannose-1-phosphate guanylyltransferase (GDP) (EC 2.7.7.22), encoded by WP_007625075.1.

Genes: WP_007619517.1, WP_007617119.1, WP_007618391.1, WP_007618392.1, WP_007619915.1, WP_007620461.1, WP_007620826.1, WP_007622093.1, WP_007619775.1, WP_007622696.1, WP_040509771.1, WP_007624272.1, WP_007623545.1, WP_007617523.1, WP_007618124.1, WP_007619538.1, WP_007619805.1, WP_007619902.1, WP_007620452.1, WP_007622133.1, WP_007624615.1, WP_007620828.1, WP_007621993.1, WP_007618883.1, WP_007621051.1, WP_007618414.1, WP_007624602.1, WP_083862726.1, WP_007625075.1, WP_007621434.1, WP_007623562.1, WP_007622750.1, WP_007618882.1, WP_007621990.1, WP_007625072.1, WP_007618884.1, WP_007619184.1, WP_007622634.1, WP_007618108.1, WP_007622746.1, WP_007624906.1, WP_007623674.1, WP_007622752.1, WP_007623673.1, WP_007623948.1, WP_007624237.1, WP_040509807.1, WP_040509769.1